Protein homeostasis > ubiquitin-proteasome system > N-degron pathways > Pro/N-degron pathway > GID ubiquitination complex
Fragaria vesca, MapMan bin assignment (PLAZA 5.0)

Identifier: 19.2.1.3.1
Parent bin: Protein homeostasis > ubiquitin-proteasome system > N-degron pathways > Pro/N-degron pathway
Child terms with annotated genes: Protein homeostasis > ubiquitin-proteasome system > N-degron pathways > Pro/N-degron pathway > GID ubiquitination complex > component RanBPM/GID1 (1); Protein homeostasis > ubiquitin-proteasome system > N-degron pathways > Pro/N-degron pathway > GID ubiquitination complex > ubiquitin ligase component GID2 (2); Protein homeostasis > ubiquitin-proteasome system > N-degron pathways > Pro/N-degron pathway > GID ubiquitination complex > ubiquitin-conjugating component GID3 (3); Protein homeostasis > ubiquitin-proteasome system > N-degron pathways > Pro/N-degron pathway > GID ubiquitination complex > N-recognin component GID4/GID10 (1); Protein homeostasis > ubiquitin-proteasome system > N-degron pathways > Pro/N-degron pathway > GID ubiquitination complex > component GID5 (1); Protein homeostasis > ubiquitin-proteasome system > N-degron pathways > Pro/N-degron pathway > GID ubiquitination complex > deubiquitinase component (GID6/UBP14) (1); Protein homeostasis > ubiquitin-proteasome system > N-degron pathways > Pro/N-degron pathway > GID ubiquitination complex > component GID7 (2); Protein homeostasis > ubiquitin-proteasome system > N-degron pathways > Pro/N-degron pathway > GID ubiquitination complex > component GID8 (2); Protein homeostasis > ubiquitin-proteasome system > N-degron pathways > Pro/N-degron pathway > GID ubiquitination complex > component GID9 (1)

Protein homeostasis > ubiquitin-proteasome system > N-degron pathways > Pro/N-degron pathway > GID ubiquitination complex > component RanBPM/GID1 (1):
- FvH4_5g32270

Protein homeostasis > ubiquitin-proteasome system > N-degron pathways > Pro/N-degron pathway > GID ubiquitination complex > ubiquitin ligase component GID2 (2):
FvH4_1g18890, FvH4_2g11060

Protein homeostasis > ubiquitin-proteasome system > N-degron pathways > Pro/N-degron pathway > GID ubiquitination complex > ubiquitin-conjugating component GID3 (3):
- FvH4_5g02750
- FvH4_5g05040
- FvH4_7g14730

Protein homeostasis > ubiquitin-proteasome system > N-degron pathways > Pro/N-degron pathway > GID ubiquitination complex > N-recognin component GID4/GID10 (1):
FvH4_6g13220

Protein homeostasis > ubiquitin-proteasome system > N-degron pathways > Pro/N-degron pathway > GID ubiquitination complex > component GID5 (1):
- FvH4_3g28860

Protein homeostasis > ubiquitin-proteasome system > N-degron pathways > Pro/N-degron pathway > GID ubiquitination complex > deubiquitinase component (GID6/UBP14) (1):
FvH4_3g21160

Protein homeostasis > ubiquitin-proteasome system > N-degron pathways > Pro/N-degron pathway > GID ubiquitination complex > component GID7 (2):
FvH4_2g20200, FvH4_6g38890

Protein homeostasis > ubiquitin-proteasome system > N-degron pathways > Pro/N-degron pathway > GID ubiquitination complex > component GID8 (2):
- FvH4_3g04570
- FvH4_6g14210

Protein homeostasis > ubiquitin-proteasome system > N-degron pathways > Pro/N-degron pathway > GID ubiquitination complex > component GID9 (1):
- FvH4_7g20680
